# RNA degradation - Campylobacter fetus subsp. venerealis 84-112
KEGG pathway cfz03018
Organism: Campylobacter fetus subsp. venerealis 84-112 (Prokaryotes > Bacteria > Campylobacterota > Campylobacter)
The steps and any description are KEGG's general ones. This genome's genes are matched to them by orthology.
Class: Genetic Information Processing > Folding, sorting and degradation

Genes:
CSG_8780: Adenosine (5')-pentaphospho-(5'')-adenosine pyrophosphohydrolase [K08311; EC 3.6.1.-]
CSG_2840: Enolase [K01689; EC 4.2.1.11]
CSG_14040: Polyribonucleotide nucleotidyltransferase [K00962; EC 2.7.7.8]
CSG_11990: ATP-dependent RNA helicase RhlE [K11927; EC 5.6.2.7]
CSG_8660: 3'-to-5' exoribonuclease RNase R [K12573; EC 3.1.13.1]
CSG_15610: Transcription termination factor Rho [K03628]
CSG_6290: hydrolase (HAD superfamily) [K18682; EC 3.1.-.-]
CSG_19790: Zn-dependent hydrolase, RNA-metabolising [K12574; EC 3.1.-.-]
CSG_9050: chaperone protein DnaK [K04043]
CSG_7000: heat shock protein 60 family chaperone GroEL [K04077; EC 5.6.1.7]
CSG_11140: Polyphosphate kinase [K00937; EC 2.7.4.1]
CSG_9060: UDP-galactose-lipid carrier transferase [K22468; EC 2.7.4.34]
